L-methionine biosynthesis via salvage pathway in Brevibacillus fortis

Class: Amino-acid biosynthesis. Proteins placed by automatic annotation (unreviewed entries).

Sub-pathway: S-methyl-5-thio-alpha-D-ribose 1-phosphate from S-methyl-5'-thioadenosine (hydrolase route)
Step 2 of 2: S-methyl-5-thioribose kinase (EC 2.7.1.100). Genes: mtnK (C7R93_12710, A0A2P7V7T5)
  5-(methylsulfanyl)-D-ribose + ATP = 5-(methylsulfanyl)-alpha-D-ribose 1-phosphate + ADP + H(+) [RHEA:22312]

Sub-pathway: L-methionine from S-methyl-5-thio-alpha-D-ribose 1-phosphate
Step 1 of 6: S-methyl-5-thioribose-1-phosphate isomerase (EC 5.3.1.23). Genes: mtnA (C7R93_12705, A0A2P7V7W8)
  5-(methylsulfanyl)-alpha-D-ribose 1-phosphate = 5-(methylsulfanyl)-D-ribulose 1-phosphate [RHEA:19989]
Step 2 of 6: methylthioribulose 1-phosphate dehydratase (EC 4.2.1.109). Genes: mtnB (C7R93_12735, A0A2P7V7U8)
  5-(methylsulfanyl)-D-ribulose 1-phosphate = 5-methylsulfanyl-2,3-dioxopentyl phosphate + H2O [RHEA:15549]
Step 4 of 6: 2-hydroxy-3-keto-5-methylthiopentenyl-1-phosphate phosphatase (EC 3.1.3.87). Genes: mtnX (C7R93_12730, A0A2P7V7U7)
  2-hydroxy-5-methylsulfanyl-3-oxopent-1-enyl phosphate + H2O = 1,2-dihydroxy-5-(methylsulfanyl)pent-1-en-3-one + phosphate [RHEA:14481]
Step 5 of 6: acireductone dioxygenase (Ni(2+)-requiring) (EC 1.13.11.53); acireductone dioxygenase (Fe(2+)-requiring) (EC 1.13.11.54). Genes: mtnD (C7R93_12740, A0A2P7V7V1)
  1,2-dihydroxy-5-(methylsulfanyl)pent-1-en-3-one + O2 = 3-(methylsulfanyl)propanoate + CO + formate + 2 H(+) [RHEA:14161]
  1,2-dihydroxy-5-(methylsulfanyl)pent-1-en-3-one + O2 = 4-methylsulfanyl-2-oxobutanoate + formate + 2 H(+) [RHEA:24504]

Not placed at a step:
Other members. Genes: C7R93_07415 (A0A2P7VF95)
